Menaquinone biosynthesis in Phycisphaera mikurensis NBRC 102666

Class: Quinol/quinone metabolism. Proteins placed by automatic annotation (unreviewed entries).

Sub-pathway: menaquinol from 1,4-dihydroxy-2-naphthoate
Step 2 of 2: demethylmenaquinone methyltransferase (EC 2.1.1.163). Genes: ubiE (PSMK_03070, I0IB28)
  a 2-demethylmenaquinol + S-adenosyl-L-methionine = a menaquinol + S-adenosyl-L-homocysteine + H(+) [RHEA:42640]

Not placed at a step:
Member: aminodeoxyfutalosine synthase (EC 2.5.1.120). Genes: mqnE (PSMK_11680, I0IDI9)
  3-[(1-carboxyvinyl)-oxy]benzoate + S-adenosyl-L-methionine + H2O = 6-amino-6-deoxyfutalosine + hydrogencarbonate + L-methionine + H(+) [RHEA:33075]
Member: 5,8-dihydroxy-2-naphthoate synthase (EC 4.1.99.29). Genes: mqnD (PSMK_04160, I0IBD7)
  cyclic dehypoxanthinylfutalosinate = 1,4-dihydroxy-6-naphthoate + dihydroxyacetone [RHEA:33087]
Member: chorismate dehydratase (EC 4.2.1.151). Genes: mqnA (PSMK_13500, I0IE21)
  chorismate = 3-[(1-carboxyvinyl)-oxy]benzoate + H2O [RHEA:40051]
